Organism: Streptomyces griseoluteus. Proteins placed by automatic annotation (unreviewed entries).

Sub-pathway: UDP-alpha-D-glucuronate from UDP-alpha-D-glucose
Step 1 of 1: UDP-glucose 6-dehydrogenase (EC 1.1.1.22). Genes: E5082_28950 (A0A4Z1D213), E5082_14800 (A0A4Z1DJZ7)
  UDP-alpha-D-glucose + 2 NAD(+) + H2O = UDP-alpha-D-glucuronate + 2 NADH + 3 H(+) [RHEA:23596]

Pathway: UDP-alpha-D-glucuronate biosynthesis (nucleotide-sugar biosynthesis) in Streptomyces griseoluteus.
